Osmoregulated periplasmic glucan (OPG) biosynthesis in Pantoea rodasii

Class: Glycan metabolism. Proteins placed by automatic annotation (unreviewed entries).

Other members. Genes: mdoC (PRCB_16785, A0A2M9W9R7), mdoH (PRCB_16795, A0A2M9W9X1), mdoG (PRCB_16790, A0A2M9WA56), mdoD (PRCB_07550, A0A2M9WG94)
